A KEGG organism pathway
Organism: Megasphaera hexanoica (Prokaryotes > Bacteria > other Bacillota > Megasphaera)
Genes are placed on KEGG's reference pathway by orthology. The organism may not use every step.

## Reaction sequence 1
(1) 3-Phospho-D-glycerate => 3-Phosphonooxypyruvate. 3-Phospho-D-glycerate + NAD+ <=> 3-Phosphonooxypyruvate + NADH + H+ (R01513, EC 1.1.1.95). Catalysed by D-3-phosphoglycerate dehydrogenase / 2-oxoglutarate reductase: ACT01_01575, ACT01_12230, ACT01_12645.
(2) 3-Phosphonooxypyruvate => O-Phospho-L-serine. O-Phospho-L-serine + 2-Oxoglutarate <=> 3-Phosphonooxypyruvate + L-Glutamate (R04173, EC 2.6.1.52). Catalysed by phosphoserine aminotransferase: ACT01_01580.
(3) O-Phospho-L-serine => L-Serine. O-Phospho-L-serine + H2O <=> L-Serine + Orthophosphate (R00582, EC 3.1.3.3). Catalysed by phosphoserine phosphatase: ACT01_01570.

## Reaction sequence 2 (genes listed for only part of it)
(1) D-Ribulose 5-phosphate + Formaldehyde => D-arabino-Hex-3-ulose 6-phosphate. Reaction R05338. No gene is listed for this step.
(2) D-arabino-Hex-3-ulose 6-phosphate => D-Fructose 6-phosphate. Reaction R05339. No gene is listed for this step.
(3) D-Fructose 6-phosphate => D-Fructose 1,6-bisphosphate. ATP + D-Fructose 6-phosphate <=> ADP + D-Fructose 1,6-bisphosphate (R00756, EC 2.7.1.11). Catalysed by 6-phosphofructokinase 1: ACT01_10300, ACT01_03455.
(4) D-Fructose 1,6-bisphosphate <=> D-Glyceraldehyde 3-phosphate. D-Fructose 1,6-bisphosphate <=> Glycerone phosphate + D-Glyceraldehyde 3-phosphate (R01068, EC 4.1.2.13). Catalysed by fructose-bisphosphate aldolase, class II: ACT01_11155.

## Further reactions
  2-Phospho-D-glycerate <=> Phosphoenolpyruvate. 2-Phospho-D-glycerate <=> Phosphoenolpyruvate + H2O (R00658, EC 4.2.1.11). Catalysed by enolase 1/2/3: eno (ACT01_05610).
  Acetate <=> Acetyl phosphate. ATP + Acetate <=> ADP + Acetyl phosphate (R00315, EC 2.7.2.1). Catalysed by acetate kinase: ACT01_05435.
  Acetyl phosphate <=> Acetyl-CoA. Acetyl-CoA + Orthophosphate <=> CoA + Acetyl phosphate (R00230, EC 2.3.1.8). Catalysed by phosphate acetyltransferase: ACT01_13325.
  D-Fructose 1,6-bisphosphate => D-Fructose 6-phosphate. D-Fructose 1,6-bisphosphate + H2O <=> D-Fructose 6-phosphate + Orthophosphate (R00762, EC 3.1.3.11). Catalysed by fructose-1,6-bisphosphatase II: ACT01_01560; fructose-1,6-bisphosphatase III: ACT01_12040.
  2-Phospho-D-glycerate <=> 3-Phospho-D-glycerate (R01518, EC 5.4.2.11, 5.4.2.12). Catalysed by 2,3-bisphosphoglycerate-independent phosphoglycerate mutase: ACT01_01180; 2,3-bisphosphoglycerate-dependent phosphoglycerate mutase: ACT01_06400.
  Acetyl-CoA => Pyruvate. 2 Reduced ferredoxin + Acetyl-CoA + CO2 + 2 H+ <=> 2 Oxidized ferredoxin + Pyruvate + CoA (R01196, EC 1.2.7.1). Catalysed by pyruvate ferredoxin oxidoreductase alpha subunit: porA (ACT01_03320); pyruvate ferredoxin oxidoreductase beta subunit: ACT01_05100, ACT01_03325; pyruvate ferredoxin oxidoreductase delta subunit: ACT01_03315; pyruvate ferredoxin oxidoreductase gamma subunit: ACT01_03310.
  Pyruvate => Phosphoenolpyruvate. ATP + Pyruvate + H2O <=> AMP + Phosphoenolpyruvate + Orthophosphate (R00199, EC 2.7.9.2). Catalysed by pyruvate, water dikinase: ACT01_04290.

## Compounds on the reference map, across all species
CO2; Pyruvate; Acetyl-CoA; Acetate; Oxaloacetate; Glycine; Glyoxylate; Formate; L-Serine; Formaldehyde; Phosphoenolpyruvate; L-Tyrosine; D-Fructose 6-phosphate; Tetrahydrofolate; Glycerone phosphate; D-Glyceraldehyde 3-phosphate; Methanol; 5,10-Methylenetetrahydrofolate; (S)-Malate; Hydroxypyruvate; Glycerone; 3-Phospho-D-glycerate; D-Ribulose 5-phosphate; Methylamine; Acetyl phosphate; D-Xylulose 5-phosphate; CO; D-Glycerate; 2-Oxoadipate; D-Fructose 1,6-bisphosphate; Tyramine; Dimethylamine; Trimethylamine; Sulfoacetaldehyde; 2-Phospho-D-glycerate; Methanofuran; Coenzyme F420; Formylmethanofuran; O-Phospho-L-serine; S-Formylglutathione; N-Methyl-L-glutamate; Reduced coenzyme F420; Trimethylamine N-oxide; 5,6,7,8-Tetrahydromethanopterin; 5-Formyl-5,6,7,8-tetrahydromethanopterin; Methane; 3-Phosphonooxypyruvate; Coenzyme M; 2-(Methylthio)ethanesulfonate; 5,10-Methenyltetrahydromethanopterin; L-Malyl-CoA; 5,10-Methylenetetrahydromethanopterin; 5-Methyl-5,6,7,8-tetrahydromethanopterin; Coenzyme B; 5-Amino-6-(1-D-ribitylamino)uracil; Coenzyme M 7-mercaptoheptanoylthreonine-phosphate heterodisulfide; 3-Sulfopyruvate; D-arabino-Hex-3-ulose 6-phosphate; (2R)-O-Phospho-3-sulfolactate; (2R)-3-Sulfolactate; S-(Hydroxymethyl)glutathione; (R)-(Homo)2-citrate; 2-Oxopimelate; 2-Oxosuberate; 7-Oxoheptanoic acid; 7-Mercaptoheptanoic acid; 7-Mercaptoheptanoylthreonine; (-)-threo-Iso(homo)2-citrate; (R)-(Homo)3-citrate; (-)-threo-Iso(homo)3-citrate; 5-Methyl-H4SPT; Tetrahydrosarcinapterin; Coenzyme F420-3; Coenzyme F420-1; Coenzyme F420-0; 7,8-Didemethyl-8-hydroxy-5-deazariboflavin; (2S)-Lactyl-2-diphospho-5'-guanosine; (2S)-2-Phospholactate; cis-(Homo)2-aconitate; cis-(Homo)3-aconitate; gamma-Glutamyltyramine; (5-Formylfuran-3-yl)methyl phosphate; [5-(Aminomethyl)furan-3-yl]methyl phosphate; [5-(Aminomethyl)furan-3-yl]methyl diphosphate; (4-{4-[2-(gamma-L-Glutamylamino)ethyl]phenoxymethyl}furan-2-yl)methanamine; 5-Amino-5-(4-hydroxybenzyl)-6-(D-ribitylimino)-5,6-dihydrouracil; Dehydro coenzyme F420-0; Enolpyruvoyl-2-diphospho-5'-guanosine

Name of this pathway: Methane metabolism - Megasphaera hexanoica
KEGG pathway mhw00680
Class: Metabolism > Energy metabolism

Methane is metabolized principally by methanotrophs and methanogens in the global carbon cycle. Methanotrophs consume methane as the only source of carbon, while methanogens produce methane as a metabolic byproduct. Methylotrophs, which are microorganisms that can obtain energy for growth by oxidizing one-carbon compounds, such as methanol and methane, are situated between methanotrophs and methanogens. Methanogens can obtain energy for growth by converting a limited number of substrates to methane under anaerobic conditions. Three types of methanogenic pathways are known: CO2 to methane, methanol to methane, and acetate to methane. Methanogens use 2-mercaptoethanesulfonate (CoM; coenzyme M) as the terminal methyl carrier in methanogenesis and have four enzymes for CoM biosynthesis. Coenzyme B-Coenzyme M heterodisulfide reductase (Hdr), requiring for the final reaction steps of methanogenic pathway, is divided into two types: cytoplasmic HdrABC in most methanogens and membrane-bound HdrED in Methanosarcina species. In methanotrophs and methyltrophs methane is oxidized to form formaldehyde, which is at the diverging point for further oxidation to CO2 for energy source and assimilation for biosynthesis. There are three pathways that convert formaldehyde to C2 or C3 compounds: serine pathway, ribulose monophosphate pathway, and xylulose monophosphate pathway. The first two pathways are found in prokaryotes and the third is found in yeast. As a special case of methylotrophs, various amines can be used as carbon sources in trimethylamine metabolism.

## Modules complete in this genome
  Serine biosynthesis, glycerate-3P => serine (M00020)

## Related pathways
  Glycolysis / Gluconeogenesis; Pentose phosphate pathway; Glycine, serine and threonine metabolism; Lysine biosynthesis; Glyoxylate and dicarboxylate metabolism; Other carbon fixation pathways; Riboflavin metabolism; Folate biosynthesis; Nitrogen metabolism; Sulfur metabolism
